Organism: Vitis vinifera
Source: PlantRegMap
Method: promoter scan with the factor's binding motif, no further support

Genes with the motif in their promoter (386):
GSVIVG01031388001, GSVIVG01000534001, GSVIVG01020027001, GSVIVG01007916001, GSVIVG01029561001, GSVIVG01001176001, GSVIVG01019249001, GSVIVG01022699001, GSVIVG01020748001, GSVIVG01004801001, GSVIVG01036047001, GSVIVG01022199001, GSVIVG01023156001, GSVIVG01017394001, GSVIVG01009480001, GSVIVG01034026001, GSVIVG01002034001, GSVIVG01018754001, GSVIVG01031408001, GSVIVG01009865001, GSVIVG01025993001, GSVIVG01028543001, GSVIVG01020658001, GSVIVG01005103001, GSVIVG01033753001,
GSVIVG01027464001, GSVIVG01004876001, GSVIVG01009715001, GSVIVG01005935001, GSVIVG01037267001, GSVIVG01015432001, GSVIVG01035629001, GSVIVG01014684001, GSVIVG01021807001, GSVIVG01036374001, GSVIVG01009539001, GSVIVG01010791001, GSVIVG01011351001, GSVIVG01016240001, GSVIVG01023429001, GSVIVG01033755001, GSVIVG01028302001, GSVIVG01009565001, GSVIVG01025809001, GSVIVG01010979001, GSVIVG01011872001, GSVIVG01025081001, GSVIVG01032498001, GSVIVG01018281001, GSVIVG01032435001,
GSVIVG01006242001, GSVIVG01025807001, GSVIVG01023889001, GSVIVG01026717001, GSVIVG01030124001, GSVIVG01034860001, GSVIVG01011165001, GSVIVG01010027001, GSVIVG01008453001, GSVIVG01008476001, GSVIVG01034077001, GSVIVG01031170001, GSVIVG01032659001, GSVIVG01022656001, GSVIVG01031739001, GSVIVG01026605001, GSVIVG01000154001, GSVIVG01016666001, GSVIVG01019425001, GSVIVG01033252001, GSVIVG01036703001, GSVIVG01014246001, GSVIVG01002468001, GSVIVG01016901001, GSVIVG01034483001,
GSVIVG01038745001, GSVIVG01005219001, GSVIVG01033961001, GSVIVG01018743001, GSVIVG01036557001, GSVIVG01032211001, GSVIVG01012624001, GSVIVG01024854001, GSVIVG01007725001, GSVIVG01022664001, GSVIVG01034166001, GSVIVG01032675001, GSVIVG01035810001, GSVIVG01008898001, GSVIVG01016667001, GSVIVG01018744001, GSVIVG01015265001, GSVIVG01015283001, GSVIVG01015431001, GSVIVG01037389001, GSVIVG01030194001, GSVIVG01011803001, GSVIVG01021808001, GSVIVG01006476001, GSVIVG01013875001,
GSVIVG01004102001, GSVIVG01025830001, GSVIVG01016790001, GSVIVG01011708001, GSVIVG01000546001, GSVIVG01033053001, GSVIVG01026602001, GSVIVG01015083001, GSVIVG01002201001, GSVIVG01005932001, GSVIVG01015277001, GSVIVG01025333001, GSVIVG01015441001, GSVIVG01012249001, GSVIVG01025423001, GSVIVG01017794001, GSVIVG01017086001, GSVIVG01024264001, GSVIVG01001146001, GSVIVG01026616001, GSVIVG01009001001, GSVIVG01028645001, GSVIVG01031449001, GSVIVG01035427001, GSVIVG01013164001,
GSVIVG01022436001, GSVIVG01013231001, GSVIVG01028381001, GSVIVG01016314001, GSVIVG01015789001, GSVIVG01031229001, GSVIVG01036936001, GSVIVG01028987001, GSVIVG01000164001, GSVIVG01017270001, GSVIVG01008082001, GSVIVG01009914001, GSVIVG01027620001, GSVIVG01025096001, GSVIVG01009021001, GSVIVG01034172001, GSVIVG01008707001, GSVIVG01020159001, GSVIVG01026946001, GSVIVG01000959001, GSVIVG01023984001, GSVIVG01029036001, GSVIVG01031959001, GSVIVG01023583001, GSVIVG01023542001,
GSVIVG01028232001, GSVIVG01036320001, GSVIVG01021742001, GSVIVG01036596001, GSVIVG01009453001, GSVIVG01013173001, GSVIVG01037118001, GSVIVG01028906001, GSVIVG01035300001, GSVIVG01034580001, GSVIVG01012736001, GSVIVG01009240001, GSVIVG01013760001, GSVIVG01027351001, GSVIVG01025866001, GSVIVG01031605001, GSVIVG01013924001, GSVIVG01007669001, GSVIVG01033644001, GSVIVG01018878001, GSVIVG01033418001, GSVIVG01002020001, GSVIVG01031336001, GSVIVG01009924001, GSVIVG01021582001,
GSVIVG01026720001, GSVIVG01015100001, GSVIVG01038590001, GSVIVG01016657001, GSVIVG01001592001, GSVIVG01025596001, GSVIVG01012701001, GSVIVG01012957001, GSVIVG01033567001, GSVIVG01035661001, GSVIVG01037740001, GSVIVG01011068001, GSVIVG01002895001, GSVIVG01010379001, GSVIVG01036176001, GSVIVG01012980001, GSVIVG01024751001, GSVIVG01024053001, GSVIVG01027465001, GSVIVG01014738001, GSVIVG01017933001, GSVIVG01016344001, GSVIVG01028147001, GSVIVG01016074001, GSVIVG01024388001,
GSVIVG01036687001, GSVIVG01034141001, GSVIVG01038168001, GSVIVG01033372001, GSVIVG01024674001, GSVIVG01033650001, GSVIVG01018781001, GSVIVG01014005001, GSVIVG01005110001, GSVIVG01004251001, GSVIVG01029213001, GSVIVG01025552001, GSVIVG01014403001, GSVIVG01000960001, GSVIVG01033529001, GSVIVG01011560001, GSVIVG01011139001, GSVIVG01013241001, GSVIVG01013499001, GSVIVG01006041001, GSVIVG01015544001, GSVIVG01015684001, GSVIVG01032565001, GSVIVG01035384001, GSVIVG01021385001,
GSVIVG01011292001, GSVIVG01022495001, GSVIVG01037077001, GSVIVG01009534001, GSVIVG01012667001, GSVIVG01024849001, GSVIVG01016576001, GSVIVG01001160001, GSVIVG01017247001, GSVIVG01014006001, GSVIVG01023824001, GSVIVG01038714001, GSVIVG01018675001, GSVIVG01037696001, GSVIVG01037415001, GSVIVG01016464001, GSVIVG01021855001, GSVIVG01030994001, GSVIVG01018742001, GSVIVG01011740001, GSVIVG01037113001, GSVIVG01034717001, GSVIVG01023054001, GSVIVG01033432001, GSVIVG01018483001,
GSVIVG01035662001, GSVIVG01020175001, GSVIVG01026494001, GSVIVG01000554001, GSVIVG01017240001, GSVIVG01015755001, GSVIVG01023747001, GSVIVG01021362001, GSVIVG01029331001, GSVIVG01032746001, GSVIVG01038556001, GSVIVG01024485001, GSVIVG01017138001, GSVIVG01019489001, GSVIVG01009936001, GSVIVG01027510001, GSVIVG01022968001, GSVIVG01011744001, GSVIVG01011943001, GSVIVG01022447001, GSVIVG01007885001, GSVIVG01009822001, GSVIVG01027934001, GSVIVG01027172001, GSVIVG01032499001,
GSVIVG01033667001, GSVIVG01003208001, GSVIVG01005754001, GSVIVG01030813001, GSVIVG01013060001, GSVIVG01000724001, GSVIVG01014394001, GSVIVG01012894001, GSVIVG01014604001, GSVIVG01015219001, GSVIVG01013156001, GSVIVG01026991001, GSVIVG01013923001, GSVIVG01029319001, GSVIVG01021516001, GSVIVG01024446001, GSVIVG01021514001, GSVIVG01021972001, GSVIVG01034019001, GSVIVG01028787001, GSVIVG01011767001, GSVIVG01032048001, GSVIVG01002260001, GSVIVG01025303001, GSVIVG01027770001,
GSVIVG01016501001, GSVIVG01013267001, GSVIVG01027580001, GSVIVG01024937001, GSVIVG01032908001, GSVIVG01037100001, GSVIVG01025302001, GSVIVG01033417001, GSVIVG01035121001, GSVIVG01014673001, GSVIVG01030771001, GSVIVG01020623001, GSVIVG01038509001, GSVIVG01038151001, GSVIVG01036837001, GSVIVG01026611001, GSVIVG01031407001, GSVIVG01010378001, GSVIVG01021083001, GSVIVG01026607001, GSVIVG01031026001, GSVIVG01025432001, GSVIVG01007919001, GSVIVG01016268001, GSVIVG01032959001,
GSVIVG01009915001, GSVIVG01001179001, GSVIVG01021084001, GSVIVG01026824001, GSVIVG01001850001, GSVIVG01012686001, GSVIVG01008573001, GSVIVG01035144001, GSVIVG01031759001, GSVIVG01006485001, GSVIVG01011944001, GSVIVG01007128001, GSVIVG01015494001, GSVIVG01025834001, GSVIVG01029048001, GSVIVG01025733001, GSVIVG01030509001, GSVIVG01009742001, GSVIVG01021832001, GSVIVG01008839001, GSVIVG01035014001, GSVIVG01003113001, GSVIVG01026470001, GSVIVG01018616001, GSVIVG01021911001,
GSVIVG01034835001, GSVIVG01025812001, GSVIVG01017937001, GSVIVG01026229001, GSVIVG01026052001, GSVIVG01035139001, GSVIVG01020011001, GSVIVG01027032001, GSVIVG01030311001, GSVIVG01015971001, GSVIVG01023922001, GSVIVG01037250001, GSVIVG01008397001, GSVIVG01008792001, GSVIVG01015781001, GSVIVG01024632001, GSVIVG01034173001, GSVIVG01028244001, GSVIVG01030943001, GSVIVG01028326001, GSVIVG01011140001, GSVIVG01010326001, GSVIVG01003352001, GSVIVG01012567001, GSVIVG01012699001,
GSVIVG01017596001, GSVIVG01035974001, GSVIVG01022020001, GSVIVG01021204001, GSVIVG01019077001, GSVIVG01031570001, GSVIVG01020174001, GSVIVG01009106001, GSVIVG01008683001, GSVIVG01015037001, GSVIVG01025116001

Regulon: GSVIVG01021032001 targets
